Ribose Degradation (SMP0335292, PW341027)

Organism: Haemophilus haemolyticus M19501
Category: Metabolite Pathway / Metabolic
Propagated by homology from SMP0002114

Summary:
Escherichia coli can utilize the monosaccharide D-ribose as the sole source of carbon and energy for the cell. A high-affinity ABC transport system transports D-ribose into the cell as unphosphorylated beta-D-ribopyranose. Ribose pyranase converts between the furanose and pyranose forms of beta-D-ribose. D-ribofuranose converts between the alpha and beta anomers quickly and spontaneously. Ribokinase converts D-ribose to the pentose phosphate pathway intermediate, D-ribose 5-phosphate, which can enter the central metabolism pathways to meet the cells needs.

Compounds and other labels in the diagram:
Adenosine diphosphate; Adenosine triphosphate; D-Ribose; D-Ribose 5-phosphate; Hydrogen Ion; Phosphate; Protein; Water; β-D-ribofuranose; β-D-Ribopyranose

Reactions among these elements:
1. β-D-ribofuranose <=> D-Ribose
2. D-Ribose + Adenosine triphosphate => D-Ribose 5-phosphate + Adenosine diphosphate; catalyst: Ribokinase, ribokinase